Protein neddylation in Debaryomyces fabryi

Class: Protein modification. Proteins placed by automatic annotation (unreviewed entries).

Other members. Genes: AC631_02941 (A0A0V1PYH6), AC631_00157 (A0A0V1Q6D9)
